Rhodotorula sp. strain JG-1b (RamanLab/Metabolic-Modelling-of-the-ISS-Microbiome): One carbon pool by folate
Organism: Rhodotorula sp.
10 reactions and 11 genes.
The model file names no subsystems; reactions are grouped by the subsystem or pathway that their identifiers have in BiGG, VMH, KEGG or MetaCyc, so a group may be only a fragment of its pathway.

- 2 H+ + 5-10-Methylenetetrahydrofolate + NADPH -> 5-Methyltetrahydrofolate + NADP in the cytosol. 5 10 methylenetetrahydrofolatereductase NADPH (EC 1.5.1.20), encoded by RHOSPDRAFT_36094.
- 5-10-Methylenetetrahydrofolate + NADP <-> 5-10-Methenyltetrahydrofolate + NADPH in the m0. methylenetetrahydrofolate dehydrogenase NADP mitochondrial (EC 1.5.1.5), encoded by RHOSPDRAFT_32021.
- H2O + 5-10-Methenyltetrahydrofolate <-> 10-Formyltetrahydrofolate + H+ in the m0. methenyltetrahydrifikate cyclohydrolase mitochondrial (EC 3.5.4.9), encoded by RHOSPDRAFT_32021.
- 10-Formyltetrahydrofolate + L-Methionyl-tRNA -> N-Formylmethionyl-tRNA + H+ + Tetrahydrofolate in the m0. Methionyl tRNA formyltransferase mitochondrial (EC 2.1.2.9), encoded by RHOSPDRAFT_36655.
- ATP + Formate + Tetrahydrofolate -> 10-Formyltetrahydrofolate + ADP + Phosphate in the m0. formate tetrahydrofolate ligase mitochondrial irreversible (EC 6.3.4.3), encoded by RHOSPDRAFT_32021.
- H2O + 5-10-Methenyltetrahydrofolate -> 5-Formyltetrahydrofolate + H+ in the m0. tetrahydrofolate aminomethyltransferase mitochondrial (EC 2.1.2.10), encoded by RHOSPDRAFT_31308 and RHOSPDRAFT_26523 and RHOSPDRAFT_16138 and RHOSPDRAFT_34548 and RHOSPDRAFT_17279.
- 5-10-Methylenetetrahydrofolate + NAD -> 5-10-Methenyltetrahydrofolate + NADH in the cytosol. methylenetetrahydrofolate dehydrogenase NAD (EC 1.5.1.15), encoded by RHOSPDRAFT_14719.
- Dihydrofolate + H+ + NADPH -> NADP + Tetrahydrofolate in the cytosol. dihydrofolate reductase irreversible (EC 1.5.1.3), encoded by RHOSPDRAFT_32211.
- Dihydrofolate + H+ + NADPH -> NADP + Tetrahydrofolate in the m0. dihydrofolate reductase mitochondrial (EC 1.5.1.3), encoded by RHOSPDRAFT_32211.
- 5-Formyltetrahydrofolate + ATP -> ADP + 5-10-Methenyltetrahydrofolate + Phosphate in the cytosol. 5 formethyltetrahydrofolate cyclo ligase (EC 6.3.3.2), encoded by RHOSPDRAFT_36846.